Cationic antimicrobial peptide (CAMP) resistance - Pseudomonas thivervalensis
KEGG pathway pthv01503
Organism: Pseudomonas thivervalensis (Prokaryotes > Bacteria > other Gammaproteobacteria > Pseudomonas)
The steps and any description are KEGG's general ones. This genome's genes are matched to them by orthology.
Only part of this genome's gene assignments is listed here.
Class: Human Diseases > Drug resistance: antimicrobial

[Interactions and regulation (reference wiring, genes placed by orthology)]
- CE140_04500 [prtC] inhibits LL-37.

[Genes]
- CE140_04500: serine 3-dehydrogenase [K01406; EC 3.4.24.40]
- CE140_13050: efflux RND transporter periplasmic adaptor subunit [K03585]
- CE140_12565: phosphoethanolamine transferase [K03760; EC 2.7.8.43]
